CMP-3-deoxy-D-manno-octulosonate biosynthesis in Leptospira meyeri

Class: Nucleotide-sugar biosynthesis. Proteins placed by automatic annotation (unreviewed entries).

Sub-pathway: CMP-3-deoxy-D-manno-octulosonate from 3-deoxy-D-manno-octulosonate and CTP
Step 1 of 1: 3-deoxy-manno-octulosonate cytidylyltransferase (EC 2.7.7.38). Genes: kdsB (CLV96_2039, A0A4R8MUA8)
  3-deoxy-alpha-D-manno-oct-2-ulosonate + CTP = CMP-3-deoxy-beta-D-manno-octulosonate + diphosphate [RHEA:23448]
